Organism: Schrenkiella parvula
Source: MapMan bin assignment (PLAZA 5.0)

Genes assigned to this bin (9):
Sp6g17300, Sp6g17280, Sp6g17260, Sp6g17270, Sp7g21710, Sp6g08930, Sp7g21720, Sp6g17290, Sp5g10300

MapMan bin: Lipid metabolism > phytosterol biosynthesis > phytosterol esterification > acyl-CoA:cholesterol acyltransferase
Identifier: 5.5.4.2
Parent bin: Lipid metabolism > phytosterol biosynthesis > phytosterol esterification
